366616.6 (emmamglass/ProbioticsAndWomensHealth): Pyruvate metabolism
Organism: Haematobacter missouriensis
14 reactions and 31 genes.
The model file names no subsystems; reactions are grouped by the subsystem or pathway that their identifiers have in BiGG, VMH, KEGG or MetaCyc, so a group may be only a fragment of its pathway.
The model names genes by KEGG entries, such as acac:EYQ97_12865. These are probably homologs, not this organism's own genes.

- (R)-S-Lactoylglutathione <=> 2-Oxopropanal + GSH in the cytosol. (R)-S-Lactoylglutathione methylglyoxal-lyase (isomerizing) (EC 4.4.1.5), encoded by acac:EYQ97_12865 or hml:HmaOT1_09595 or cohn:KCTCHS21_03950 or haxi:HAALTHF_01000n or bme:BMEII0415 or mavi:RC58_00445 or bme:BMEI0164 or ggh:GHH_c12850.
- H2O + (R)-S-Lactoylglutathione <=> D-Lactate + GSH + H+ in the cytosol. Glyoxalase Ii (EC 3.1.2.6), encoded by dge:Dgeo_2493 or haxi:HAALTHF_35130n or magn:WV31_13695 or tcl:Tchl_1170 or hml:HmaOT1_04525.
- 2 Cytochrome c3+ + D-Lactate <=> Pyruvate + 2 H+ + 2 Cytochrome c2+ in the cytosol. (R)-Lactate:ferricytochrome-c 2-oxidoreductase (EC 1.1.2.4), encoded by rru:Rru_A0442.
- L-Lactate + 2 Cytochrome c3+ <=> Pyruvate + 2 H+ + 2 Cytochrome c2+ in the cytosol. L-Lactate Dehydrogenase (Ferricytochrome) (EC 1.1.2.3), encoded by hml:HmaOT1_02795 or spiu:SPICUR_03650.
- NADP + L-Malate <=> NADPH + CO2 + Pyruvate in the cytosol. Malate Dehydrogenase (Oxaloacetate Decarboxylating) (Nadp+) (EC 1.1.1.40), encoded by hml:HmaOT1_03390.
- NTP + Pyruvate <=> NDP + Phosphoenolpyruvate + H+ in the cytosol. NTP:pyruvate O2-phosphotransferase (EC 2.7.1.40), encoded by hml:HmaOT1_13470.
- ATP + Phosphate + Pyruvate => PPi + AMP + Phosphoenolpyruvate + 2 H+ in the cytosol. Ppdk (EC 2.7.9.1), encoded by hml:HmaOT1_04675.
- NAD + L-Malate <=> NADH + CO2 + Pyruvate in the cytosol. 'malic' enzyme (EC 1.1.1.38, 1.1.1.39), encoded by cyi:CBM981_0512.
- D-Lactaldehyde + NAD <=> NADH + H+ + 2-Oxopropanal in the cytosol. D-Lactaldehyde Dehydrogenase (EC 1.1.1.21, 1.1.1.78, 1.1.1.79), encoded by hml:HmaOT1_13375 or hml:HmaOT1_05145.
- H2O + 2-Oxopropanal => H+ + D-Lactate in the cytosol. (R)-Lactate Hydro-Lyase (EC 4.2.1.130), encoded by spau:DRN02_015890.
- ATP + Acetate => Acetyl adenylate + PPi in the cytosol. ATP:acetate adenylyltransferase (EC 6.2.1.1), encoded by hml:HmaOT1_16420 or hml:HmaOT1_05275 or msv:Mesil_1587 or hml:HmaOT1_02980 or azz:DEW08_02685.
- CoA + Acetyl adenylate <=> AMP + Acetyl-CoA + H+ in the cytosol. Acetyl Adenylate:Coa Acetyltransferase (EC 6.2.1.1), encoded by hml:HmaOT1_16420 or hml:HmaOT1_05275 or msv:Mesil_1587 or hml:HmaOT1_02980 or azz:DEW08_02685.
- Glyoxalate + H2O + Acetyl-CoA => L-Malate + CoA + H+ in the cytosol. Malate Synthase (EC 2.3.3.9, 4.1.3.2), encoded by hml:HmaOT1_18135 or hml:HmaOT1_12485.
- H2O + Acetyl-CoA => CoA + Acetate + H+ in the cytosol. Acetyl-CoA hydrolase (EC 3.1.2.1), encoded by rle:pRL90030.